Organism: Galdieria sulphuraria
Source: MapMan bin assignment (Mercator4 X4, Ensembl Plants 39)

Sterol C-24 methyltransferase (2):
Gasu_26310, Gasu_60150

Obtusifoliol 14-alpha demethylase (1):
- Gasu_06490 (cytochrome P45, family 51 (sterol 14-demethylase))

Sterol delta14 reductase (1):
Gasu_18960

Sterol delta8-delta7 isomerase (2):
- Gasu_03480 (helicase domain-containing protein)
- Gasu_59150 (uncharacterized protein)

Delta7-sterol C-5 desaturase (1):
- Gasu_09900 (C-5 sterol desaturase)

MapMan bin: Lipid metabolism > phytosterols > campesterol synthesis
Identifier: 5.5.1
Parent bin: Lipid metabolism > phytosterols
Child terms with annotated genes: Lipid metabolism > phytosterols > campesterol synthesis > sterol C-24 methyltransferase (2); Lipid metabolism > phytosterols > campesterol synthesis > obtusifoliol 14-alpha demethylase (1); Lipid metabolism > phytosterols > campesterol synthesis > sterol delta14 reductase (1); Lipid metabolism > phytosterols > campesterol synthesis > sterol delta8-delta7 isomerase (2); Lipid metabolism > phytosterols > campesterol synthesis > delta7-sterol C-5 desaturase (1)
